MapMan bin: Cellular respiration > oxidative phosphorylation > cytochrome c oxidase complex > accessory assembly components > component COX15
Species: Sorghum bicolor
Database: MapMan bin assignment (PLAZA 5.0)
Identifier: 2.4.5.2.3
Parent bin: Cellular respiration > oxidative phosphorylation > cytochrome c oxidase complex > accessory assembly components

Genes assigned to this bin (1):
- LOC8055225 (cytochrome c oxidase assembly protein COX15)
